Glycerophospholipid metabolism - Allobaculum sp. Allo2
KEGG pathway allo00564
Organism: Allobaculum sp. Allo2 (Prokaryotes > Bacteria > other Bacillota > Allobaculum)
The steps and any description are KEGG's general ones. This genome's genes are matched to them by orthology.
Only part of this genome's gene assignments is listed here.
Class: Metabolism > Lipid metabolism

Reactions
- Phosphatidylglycerol => Cardiolipin. 2 Phosphatidylglycerol <=> Cardiolipin + Glycerol (R07390, EC 2.7.8.-). Catalysed by cardiolipin synthase A/B: cls (KWG61_10705).
